# Terpenoid backbone biosynthesis - Lactococcus petauri
KEGG pathway lpet00900
Organism: Lactococcus petauri (Prokaryotes > Bacteria > Bacilli > Lactococcus)
Projected from a reference pathway through KEGG orthologs, so not all of it need apply to this organism.
Only part of this genome's gene assignments is listed here.
Class: Metabolism > Metabolism of terpenoids and polyketides

C10-C20 isoprenoid biosynthesis, bacteria (module M00364, complete in this genome)
Step 1: Dimethylallyl diphosphate + Isopentenyl diphosphate => Geranyl diphosphate. Dimethylallyl diphosphate + Isopentenyl diphosphate <=> Diphosphate + Geranyl diphosphate (R01658, EC 2.5.1.1). Catalysed by geranylgeranyl diphosphate synthase, type II: lgb_00579.
Step 2: Geranyl diphosphate + Isopentenyl diphosphate => trans,trans-Farnesyl diphosphate. Geranyl diphosphate + Isopentenyl diphosphate <=> Diphosphate + trans,trans-Farnesyl diphosphate (R02003, EC 2.5.1.10). Catalysed by geranylgeranyl diphosphate synthase, type II: lgb_00579.
Step 3: trans,trans-Farnesyl diphosphate + Isopentenyl diphosphate => Geranylgeranyl diphosphate. trans,trans-Farnesyl diphosphate + Isopentenyl diphosphate <=> Diphosphate + Geranylgeranyl diphosphate (R02061, EC 2.5.1.29). Catalysed by geranylgeranyl diphosphate synthase, type II: lgb_00579.

C5 isoprenoid biosynthesis, mevalonate pathway (module M00095, partly present)
Step 1: Acetyl-CoA <=> Acetoacetyl-CoA. 2 Acetyl-CoA <=> CoA + Acetoacetyl-CoA (R00238, EC 2.3.1.9). Catalysed by acetyl-CoA C-acetyltransferase: thlA (lgb_01252).
Step 2: Acetoacetyl-CoA + Acetyl-CoA => (S)-3-Hydroxy-3-methylglutaryl-CoA. (S)-3-Hydroxy-3-methylglutaryl-CoA + CoA <=> Acetyl-CoA + H2O + Acetoacetyl-CoA (R01978, EC 2.3.3.10). Catalysed by hydroxymethylglutaryl-CoA synthase: mvaS (lgb_01253).
Step 3: (S)-3-Hydroxy-3-methylglutaryl-CoA => (R)-Mevalonate. Reaction R02082.
Step 4: (R)-Mevalonate => (R)-5-Phosphomevalonate. ATP + (R)-Mevalonate <=> ADP + (R)-5-Phosphomevalonate (R02245, EC 2.7.1.36). Catalysed by mevalonate kinase: galK_1 (lgb_00285).
Step 5: (R)-5-Phosphomevalonate => (R)-5-Diphosphomevalonate. ATP + (R)-5-Phosphomevalonate <=> ADP + (R)-5-Diphosphomevalonate (R03245, EC 2.7.4.2). Catalysed by phosphomevalonate kinase: lgb_00288.
Step 6: (R)-5-Diphosphomevalonate => Isopentenyl diphosphate. ATP + (R)-5-Diphosphomevalonate <=> ADP + Orthophosphate + Isopentenyl diphosphate + CO2 (R01121, EC 4.1.1.33). Catalysed by diphosphomevalonate decarboxylase: lgb_00287.
Step 7: Isopentenyl diphosphate <=> Dimethylallyl diphosphate (R01123, EC 5.3.3.2). Catalysed by isopentenyl-diphosphate Delta-isomerase: fni (lgb_00289).

Further reactions
* (S)-3-Hydroxy-3-methylglutaryl-CoA <=> (R)-Mevalonate. (R)-Mevalonate + CoA + 2 NAD+ <=> (S)-3-Hydroxy-3-methylglutaryl-CoA + 2 NADH + 2 H+ (R02081, EC 1.1.1.88). Catalysed by hydroxymethylglutaryl-CoA reductase: mvaA (lgb_01251).
* D-Glyceraldehyde 3-phosphate + Pyruvate <=> 1-Deoxy-D-xylulose 5-phosphate. Pyruvate + D-Glyceraldehyde 3-phosphate <=> 1-Deoxy-D-xylulose 5-phosphate + CO2 (R05636, EC 2.2.1.7). Catalysed by 1-deoxy-D-xylulose-5-phosphate synthase: dxs (lgb_00513).
* trans,trans-Farnesyl diphosphate => di-trans,poly-cis-Undecaprenyl diphosphate. trans,trans-Farnesyl diphosphate + 8 Isopentenyl diphosphate <=> di-trans,poly-cis-Undecaprenyl diphosphate + 8 Diphosphate (R06447, EC 2.5.1.31). Catalysed by undecaprenyl diphosphate synthase: uppS (lgb_01889).

Modules complete in this genome
* C10-C20 isoprenoid biosynthesis, bacteria (M00364)
